# Integrated stress response (ISR) signaling pathway - Aquabacter sp. L1I39
KEGG pathway aqi04156
Organism: Aquabacter sp. L1I39 (Prokaryotes > Bacteria > Alphaproteobacteria > Aquabacter)
Derived from the reference map by orthology, which does not show that the pathway is active here.
Class: Cellular Processes > Cell growth and death

Genes
dnaK (J5J86_00350): molecular chaperone DnaK [K04043]
groL (J5J86_17125): (GenBank) chaperonin GroEL [K04077; EC 5.6.1.7]
groL (J5J86_20180): (GenBank) chaperonin GroEL [K04077; EC 5.6.1.7]
J5J86_08385: gamma-glutamylcyclotransferase [K07232; EC 4.3.2.7]
